Coenzyme A biosynthesis in Pseudomonas thivervalensis

Class: Cofactor biosynthesis. Proteins placed by automatic annotation (unreviewed entries).

Sub-pathway: CoA from (R)-pantothenate
Step 1 of 5: pantothenate kinase (EC 2.7.1.33). Genes: coaX (CEQ51_25530, A0A176NMH0)
  (R)-pantothenate + ATP = (R)-4'-phosphopantothenate + ADP + H(+) [RHEA:16373]
Step 3 of 5: phosphopantothenoylcysteine decarboxylase (EC 4.1.1.36); phosphopantothenate--cysteine ligase (CTP) (EC 6.3.2.5). Genes: coaBC (CEQ51_27685, A0A176NLN8)
  N-[(R)-4-phosphopantothenoyl]-L-cysteine + H(+) = (R)-4'-phosphopantetheine + CO2 [RHEA:16793]
  (R)-4'-phosphopantothenate + L-cysteine + CTP = N-[(R)-4-phosphopantothenoyl]-L-cysteine + CMP + diphosphate + H(+) [RHEA:19397]
Step 4 of 5: pantetheine-phosphate adenylyltransferase (EC 2.7.7.3). Genes: coaD (CEQ51_26760, A0A176NL79)
  (R)-4'-phosphopantetheine + ATP + H(+) = 3'-dephospho-CoA + diphosphate [RHEA:19801]
Step 5 of 5: dephospho-CoA kinase (EC 2.7.1.24). Genes: coaE (CEQ51_05515, A0A2Z4ZGG2)
  3'-dephospho-CoA + ATP = ADP + CoA + H(+) [RHEA:18245]
